Peptidoglycan biosynthesis in Fibrobacter intestinalis

Class: Cell wall biogenesis. Proteins placed by automatic annotation (unreviewed entries).

Member: D-alanine--D-alanine ligase (EC 6.3.2.4). Genes: ddl (SAMN05720469_10373, A0A1M6R126)
  2 D-alanine + ATP = D-alanyl-D-alanine + ADP + phosphate + H(+) [RHEA:11224]
Member: UDP-N-acetylmuramate dehydrogenase (EC 1.3.1.98). Genes: murB (SAMN05720469_1263, A0A1M6WNC5)
  UDP-N-acetyl-alpha-D-muramate + NADP(+) = UDP-N-acetyl-3-O-(1-carboxyvinyl)-alpha-D-glucosamine + NADPH + H(+) [RHEA:12248]
Member: glutamate racemase (EC 5.1.1.3). Genes: murI (SAMN05720469_1042, A0A1M6RHH4)
  L-glutamate = D-glutamate [RHEA:12813]
Member: UDP-N-acetylmuramoyl-L-alanine--D-glutamate ligase (EC 6.3.2.9). Genes: murD (SAMN05720469_12515, A0A1M6WK48)
  UDP-N-acetyl-alpha-D-muramoyl-L-alanine + D-glutamate + ATP = UDP-N-acetyl-alpha-D-muramoyl-L-alanyl-D-glutamate + ADP + phosphate + H(+) [RHEA:16429]
Member: UDP-N-acetylglucosamine 1-carboxyvinyltransferase (EC 2.5.1.7). Genes: murA (SAMN05720469_11076, A0A1M6TNL8)
  phosphoenolpyruvate + UDP-N-acetyl-alpha-D-glucosamine = UDP-N-acetyl-3-O-(1-carboxyvinyl)-alpha-D-glucosamine + phosphate [RHEA:18681]
Member: UDP-N-acetylmuramate--L-alanine ligase (EC 6.3.2.8). Genes: murC (SAMN05720469_1299, A0A1M6X6G9)
  UDP-N-acetyl-alpha-D-muramate + L-alanine + ATP = UDP-N-acetyl-alpha-D-muramoyl-L-alanine + ADP + phosphate + H(+) [RHEA:23372]
Member: UDP-N-acetylmuramoyl-L-alanyl-D-glutamate--2,6-diaminopimelate ligase (EC 6.3.2.13). Genes: murE (SAMN05720469_12913, A0A1M6X6Q8)
  UDP-N-acetyl-alpha-D-muramoyl-L-alanyl-D-glutamate + meso-2,6-diaminopimelate + ATP = UDP-N-acetyl-alpha-D-muramoyl-L-alanyl-gamma-D-glutamyl-meso-2,6-diaminopimelate + ADP + phosphate + H(+) [RHEA:23676]
Member: UDP-N-acetylmuramoyl-tripeptide--D-alanyl-D-alanine ligase (EC 6.3.2.10). Genes: murF (SAMN05720469_12912, A0A1M6X6Z2)
  D-alanyl-D-alanine + UDP-N-acetyl-alpha-D-muramoyl-L-alanyl-gamma-D-glutamyl-meso-2,6-diaminopimelate + ATP = UDP-N-acetyl-alpha-D-muramoyl-L-alanyl-gamma-D-glutamyl-meso-2,6-diaminopimeloyl-D-alanyl-D-alanine + ADP + phosphate + H(+) [RHEA:28374]
Member: undecaprenyldiphospho-muramoylpentapeptide beta-N-acetylglucosaminyltransferase (EC 2.4.1.227). Genes: murG (SAMN05720469_12910, A0A1M6X6Q4)
  di-trans,octa-cis-undecaprenyl diphospho-N-acetyl-alpha-D-muramoyl-L-alanyl-D-glutamyl-meso-2,6-diaminopimeloyl-D-alanyl-D-alanine + UDP-N-acetyl-alpha-D-glucosamine = di-trans,octa-cis-undecaprenyl diphospho-[N-acetyl-alpha-D-glucosaminyl-(1->4)]-N-acetyl-alpha-D-muramoyl-L-alanyl-D-glutamyl-meso-2,6-diaminopimeloyl-D-alanyl-D-alanine + UDP + H(+) [RHEA:31227]
